# Solute transport > carrier-mediated transport > maltose transporter (MEX)

Organism: Helianthus annuus
Source: MapMan bin assignment (PLAZA 5.0)

Genes assigned to this bin (1):
- HanXRQChr05g0139001

Identifier: 24.2.14
Parent bin: Solute transport > carrier-mediated transport
